# Glycoside Hydrolase family GH58

CAZy family.
Mechanism: Inverting e
3D Structure Status: 6-fold β-propeller
Catalytic Nucleophile/Base: water activated by carboxylate of substrate
Catalytic Proton Donor: Glu

Activities (name, then the residues and bonds around the reacting bond, then the reactant):
EC 3.2.1.129: endo-a-2,8-neuraminidase aDNeup5NAc 2,8 aDNeup5NAc 2,8 aDNeup5NAc 2,8 aDNeup5NAc H2O
Characterized enzymes:
endosialidase (Gp90;End;Endo-N;PK1E), EC 3.2.1.129 - Enterobacteria phage K1; GenBank CAA55120.1; UniProt P49714
endosialidase (PK1A), EC 3.2.1.129 - Enterobacteria phage K1A; GenBank ABP02011.1; UniProt A4UUQ0
endosialidase NF (SiA; EndoNF; PK1F), EC 3.2.1.129 - Escherichia phage K1F; GenBank CAD44528.2; UniProt Q04830, Q858B1; PDB 1V0E, 1V0F, 3GVJ, 3GVK, 3GVL, 3JU4
α-2,8-/α-2,9-specific endosialidase (endoN92; PHI92_143; PHI92_gp248), EC 3.2.1.129 - Escherichia phage phi92 ATCC 35860-B1; GenBank CBY99572.1; UniProt I7HXG2; PDB 4HIZ
endosialidase (endoN63D), EC 3.2.1.129 - Phage #D; GenBank BAA32990.1; UniProt O80102